# Nitrotoluene degradation - Dehalococcoides mccartyi BAV1
KEGG pathway deb00633
Organism: Dehalococcoides mccartyi BAV1 (Prokaryotes > Bacteria > Chloroflexota > Dehalococcoides)
The steps and any description are KEGG's general ones. This genome's genes are matched to them by orthology.
Class: Metabolism > Xenobiotics biodegradation and metabolism

## Reactions
- 2,4-Diamino-6-nitrotoluene <=> 2,4-Diamino-6-hydroxylaminotoluene (R08034, EC 1.12.99.6, 1.2.7.1). Catalysed by pyruvate ferredoxin oxidoreductase alpha subunit: DehaBAV1_0658; pyruvate ferredoxin oxidoreductase beta subunit: DehaBAV1_0659; pyruvate ferredoxin oxidoreductase delta subunit: DehaBAV1_0657; pyruvate ferredoxin oxidoreductase gamma subunit: DehaBAV1_0656; anaerobic carbon-monoxide dehydrogenase iron sulfur subunit: DehaBAV1_0962; hydrogenase small subunit: DehaBAV1_0257.

## Compounds on the reference map, across all species
4-Cresol; (S)-Methylmalonate semialdehyde; 2,4-Dinitrotoluene; 2,4-Diaminotoluene; Trinitrotoluene; 4-Hydroxylamino-2,6-dinitrotoluene; 2-Hydroxylamino-4,6-dinitrotoluene; 4-Amino-2,6-dinitrotoluene; 2-Amino-4,6-dinitrotoluene; 2,4-Diamino-6-nitrotoluene; 2,6-Diamino-4-nitrotoluene; 2-Amino-4-nitrotoluene; 2,4-Diamino-6-hydroxylaminotoluene; 2,4,6-Triaminotoluene; 2,4,6-Trihydroxytoluene; 2,4-Dihydroxylamino-6-nitrotoluene; 4-Amino-2-hydroxylamino-6-nitrotoluene; 4,4',6,6'-Tetranitro-2,2'-azoxytoluene; 2,4',6,6'-Tetranitro-2',4-azoxytoluene; 2,2',6,6'-Tetranitro-4,4'-azoxytoluene; 2-Amino-5-hydroxyl-4-hydroxylamino-6-nitrotoluene; 4-Acetamido-2-amino-6-nitrotoluene; 4-Methyl-5-nitrocatechol; 2-Hydroxy-5-methylquinone; 2,4,5-Trihydroxytoluene; cis,cis-2,4-Dihydroxy-5-methyl-6-oxo-2,4-hexadienoate; 4-Amino-2-nitrotoluene

## Related pathways
- Valine, leucine and isoleucine degradation
